Pathway: Lysine degradation - Temnothorax americanus
KEGG pathway tame00310
Organism: Temnothorax americanus (Eukaryotes > Animals > Insects > Hymenoptera)
Derived from the reference map by orthology, which does not show that the pathway is active here.
Only part of this genome's gene assignments is listed here.
Class: Metabolism > Amino acid metabolism

[Lysine degradation, lysine => saccharopine => acetoacetyl-CoA (module M00032, partly present)]
Step 1: L-Lysine => N6-(L-1,3-Dicarboxypropyl)-L-lysine. N6-(L-1,3-Dicarboxypropyl)-L-lysine + NADP+ + H2O <=> L-Lysine + 2-Oxoglutarate + NADPH + H+ (R00716, EC 1.5.1.8). Catalysed by alpha-aminoadipic semialdehyde synthase: Lkrsdh (143898844).
Step 2: N6-(L-1,3-Dicarboxypropyl)-L-lysine <=> L-2-Aminoadipate 6-semialdehyde. N6-(L-1,3-Dicarboxypropyl)-L-lysine + NAD+ + H2O <=> L-Glutamate + L-2-Aminoadipate 6-semialdehyde + NADH + H+ (R02313, EC 1.5.1.9). Catalysed by alpha-aminoadipic semialdehyde synthase: Lkrsdh.
Step 3: L-2-Aminoadipate 6-semialdehyde => L-2-Aminoadipate. L-2-Aminoadipate 6-semialdehyde + NAD+ + H2O <=> L-2-Aminoadipate + NADH + H+ (R03102, EC 1.2.1.31). Catalysed by aldehyde dehydrogenase family 7 member A1: Aldh7a1 (143904178). Alternatively: L-2-Aminoadipate 6-semialdehyde + NADP+ + H2O <=> L-2-Aminoadipate + NADPH + H+ (R03103, EC 1.2.1.31). Catalysed by aldehyde dehydrogenase family 7 member A1: Aldh7a1.
Step 4: L-2-Aminoadipate <=> 2-Oxoadipate. Reaction R01939.
Step 5: 2-Oxoadipate + Enzyme N6-(lipoyl)lysine => [Dihydrolipoyllysine-residue succinyltransferase] S-glutaryldihydrolipoyllysine. 2-Oxoadipate + Enzyme N6-(lipoyl)lysine <=> [Dihydrolipoyllysine-residue succinyltransferase] S-glutaryldihydrolipoyllysine + CO2 (R01940, EC 1.2.4.-). Catalysed by 2-oxoadipate dehydrogenase E1 component: 143903994. Alternatively: 2-Oxoadipate + Thiamin diphosphate <=> 4-Carboxy-1-hydroxybutyryl-ThPP + CO2 (R13166, EC 1.2.4.-). Catalysed by 2-oxoadipate dehydrogenase E1 component: 143903994. Then: 4-Carboxy-1-hydroxybutyryl-ThPP + Enzyme N6-(lipoyl)lysine <=> [Dihydrolipoyllysine-residue succinyltransferase] S-glutaryldihydrolipoyllysine + Thiamin diphosphate (R13167, EC 1.2.4.-). Catalysed by 2-oxoadipate dehydrogenase E1 component: 143903994.
Step 6: [Dihydrolipoyllysine-residue succinyltransferase] S-glutaryldihydrolipoyllysine => Glutaryl-CoA. Glutaryl-CoA + Enzyme N6-(dihydrolipoyl)lysine <=> CoA + [Dihydrolipoyllysine-residue succinyltransferase] S-glutaryldihydrolipoyllysine (R02571, EC 2.3.1.61). Catalysed by 2-oxoglutarate dehydrogenase E2 component (dihydrolipoamide succinyltransferase): 143894996.
  Alternative to steps 5-6: 2-Oxoadipate => Glutaryl-CoA. 2-Oxoadipate + CoA + NAD+ <=> Glutaryl-CoA + CO2 + NADH + H+ (R01933, EC 1.2.1.-). Catalysed by dihydrolipoyl dehydrogenase: 143899618; 2-oxoglutarate dehydrogenase E2 component (dihydrolipoamide succinyltransferase): 143894996; 2-oxoadipate dehydrogenase E1 component: 143903994.
Step 7: New starting compound: Enzyme N6-(dihydrolipoyl)lysine => Enzyme N6-(lipoyl)lysine. Enzyme N6-(dihydrolipoyl)lysine + NAD+ <=> Enzyme N6-(lipoyl)lysine + NADH + H+ (R07618, EC 1.8.1.4). Catalysed by dihydrolipoyl dehydrogenase: 143899618.
Step 8: From the product of step 6: Glutaryl-CoA => Crotonoyl-CoA. Glutaryl-CoA + Electron-transferring flavoprotein <=> Crotonoyl-CoA + Reduced electron-transferring flavoprotein + CO2 (R02488, EC 1.3.8.6). Catalysed by glutaryl-CoA dehydrogenase: 143904338.
Step 9: Crotonoyl-CoA => (S)-3-Hydroxybutanoyl-CoA. (S)-3-Hydroxybutanoyl-CoA <=> Crotonoyl-CoA + H2O (R03026, EC 4.2.1.17). Catalysed by enoyl-CoA hydratase: Echs1 (143908633); enoyl-CoA hydratase / long-chain 3-hydroxyacyl-CoA dehydrogenase: Mtpalpha (143897728).
Step 10: (S)-3-Hydroxybutanoyl-CoA <=> Acetoacetyl-CoA. Reaction R01975.

[Further reactions]
  Acetoacetyl-CoA => Acetyl-CoA. 2 Acetyl-CoA <=> CoA + Acetoacetyl-CoA (R00238, EC 2.3.1.9). Catalysed by acetyl-CoA C-acetyltransferase: Acat1 (143894618), Acat2 (143908296).
  Procollagen 5-hydroxy-L-lysine => 5-(D-Galactosyloxy)-L-lysine-procollagen. UDP-alpha-D-galactose + Procollagen 5-hydroxy-L-lysine <=> UDP + 5-(D-Galactosyloxy)-L-lysine-procollagen (R03380, EC 2.4.1.50). Catalysed by collagen beta-1,O-galactosyltransferase: 143904413.
  L-Hydroxylysine => 5-Phosphooxy-L-lysine. GTP + L-Hydroxylysine <=> GDP + 5-Phosphooxy-L-lysine (R03378, EC 2.7.1.81). Catalysed by hydroxylysine kinase: 143893955.
  Protein lysine => Protein N6-methyl-L-lysine. Protein lysine + S-Adenosyl-L-methionine <=> Protein N6-methyl-L-lysine + S-Adenosyl-L-homocysteine (R03875, EC 2.1.1.354, 2.1.1.355, 2.1.1.356, 2.1.1.357, 2.1.1.359, 2.1.1.360, 2.1.1.361, 2.1.1.367, 2.1.1.60). Catalysed by [histone H3]-lysine9 N-methyltransferase (ecotropic virus integration site 1 protein): 143899377; [histone H3]-lysine4 N-trimethyltransferase ASH1L: Ash1 (143896399); [histone H3]-lysine4 N-trimethyltransferase MLL3: 143899780; [histone H3]-lysine4 N-trimethyltransferase MLL5: Upset (143906911); [histone H3]-lysine9 N-trimethyltransferase SUV39H: Su(var)3-9 (143899182); [histone H3]-lysine4 N-trimethyltransferase SETD1: Set1 (143906121); [histone H3]-lysine36 N-trimethyltransferase: Set2 (143900233); [histone H3]-lysine36 N-dimethyltransferase NSD2: Nsd (143895203); [histone H3]-lysine4/36 N-trimethyltransferase SMYD: Smyd3 (143903881); [histone H3]-lysine79 N-trimethyltransferase: Gpp (143901293); [histone H4]-lysine20 N-methyltransferase SETD8: Set8 (143903634); [histone H3]-lysine27 N-trimethyltransferase EZH2: E(z) (143907433); [histone H3]-lysine36 N-dimethyltransferase SETMAR: 143905722; calmodulin-lysine N-methyltransferase: 143905024.
  Protein N6-methyl-L-lysine => Protein N6,N6-dimethyl-L-lysine. S-Adenosyl-L-methionine + Protein N6-methyl-L-lysine <=> S-Adenosyl-L-homocysteine + Protein N6,N6-dimethyl-L-lysine (R04866, EC 2.1.1.354, 2.1.1.355, 2.1.1.356, 2.1.1.357, 2.1.1.359, 2.1.1.360, 2.1.1.60). Catalysed by [histone H3]-lysine4 N-trimethyltransferase ASH1L: Ash1; [histone H3]-lysine4 N-trimethyltransferase MLL3: 143899780; [histone H3]-lysine4 N-trimethyltransferase MLL5: Upset; [histone H3]-lysine9 N-trimethyltransferase SUV39H: Su(var)3-9; [histone H3]-lysine4 N-trimethyltransferase SETD1: Set1; [histone H3]-lysine36 N-trimethyltransferase: Set2; [histone H3]-lysine36 N-dimethyltransferase NSD2: Nsd; [histone H3]-lysine4/36 N-trimethyltransferase SMYD: Smyd3; [histone H3]-lysine79 N-trimethyltransferase: Gpp; [histone H3]-lysine27 N-trimethyltransferase EZH2: E(z); [histone H3]-lysine36 N-dimethyltransferase SETMAR: 143905722; calmodulin-lysine N-methyltransferase: 143905024.
  Protein N6,N6-dimethyl-L-lysine => Protein N6,N6,N6-trimethyl-L-lysine. S-Adenosyl-L-methionine + Protein N6,N6-dimethyl-L-lysine <=> S-Adenosyl-L-homocysteine + Protein N6,N6,N6-trimethyl-L-lysine (R04867, EC 2.1.1.354, 2.1.1.355, 2.1.1.356, 2.1.1.359, 2.1.1.360, 2.1.1.366, 2.1.1.60). Catalysed by [histone H3]-lysine4 N-trimethyltransferase ASH1L: Ash1; [histone H3]-lysine4 N-trimethyltransferase MLL3: 143899780; [histone H3]-lysine4 N-trimethyltransferase MLL5: Upset; [histone H3]-lysine9 N-trimethyltransferase SUV39H: Su(var)3-9; [histone H3]-N6,N6-dimethyl-lysine9 N-methyltransferase: Egg (143896266); [histone H3]-lysine4 N-trimethyltransferase SETD1: Set1; [histone H3]-lysine36 N-trimethyltransferase: Set2; [histone H3]-lysine36 N-dimethyltransferase NSD2: Nsd; [histone H3]-lysine4/36 N-trimethyltransferase SMYD: Smyd3; [histone H3]-lysine79 N-trimethyltransferase: Gpp; [histone H3]-lysine27 N-trimethyltransferase EZH2: E(z); calmodulin-lysine N-methyltransferase: 143905024.
  4-Trimethylammoniobutanal => 4-Trimethylammoniobutanoate. 4-Trimethylammoniobutanal + NAD+ + H2O <=> 4-Trimethylammoniobutanoate + NADH + H+ (R03283, EC 1.2.1.3). Catalysed by aldehyde dehydrogenase (NAD+): Aldh (143896152), 143908194; aldehyde dehydrogenase family 7 member A1: Aldh7a1.
